Sphingolipid metabolism in Cyanoderma ruficeps

Class: Lipid metabolism. Proteins placed by automatic annotation (unreviewed entries).

Member: sphingomyelin phosphodiesterase (EC 3.1.4.12). Genes: ENSCRFG00000015011.1 (A0A8C3RH45)
  a sphingomyelin + H2O = phosphocholine + an N-acylsphing-4-enine + H(+) [RHEA:19253]
  an N-(acyl)-sphingosylphosphocholine + H2O = an N-acyl-sphingoid base + phosphocholine + H(+) [RHEA:45300]
  1-O-octadecyl-sn-glycero-3-phosphocholine + H2O = 1-O-octadecyl-sn-glycerol + phosphocholine + H(+) [RHEA:39923]
  a sphingosylphosphocholine + H2O = a sphingoid base + phosphocholine + H(+) [RHEA:45296]
  1-hexadecanoyl-sn-glycero-3-phosphocholine + H2O = 1-hexadecanoyl-sn-glycerol + phosphocholine + H(+) [RHEA:41119]
  N-(hexadecanoyl)-sphing-4-enine-1-phosphocholine + H2O = N-hexadecanoylsphing-4-enine + phosphocholine + H(+) [RHEA:45644]
  N-(tetracosanoyl)-sphing-4-enine-1-phosphocholine + H2O = N-tetracosanoyl-sphing-4-enine + phosphocholine + H(+) [RHEA:45324]
  N-(15Z-tetracosenoyl)sphing-4-enine-1-phosphocholine + H2O = N-(15Z-tetracosenoyl)-sphing-4-enine + phosphocholine + H(+) [RHEA:45320]
Member: ceramidase (EC 3.5.1.23). Genes: ENSCRFG00000000508.1 (A0A8C3NNN5), ENSCRFG00000012787.1 (A0A8C3R684), ENSCRFG00000013276.1 (A0A8C3R8W1)
  an N-acylsphing-4-enine + H2O = sphing-4-enine + a fatty acid [RHEA:20856]
  N-(9Z-octadecenoyl)-sphing-4-enine + H2O = sphing-4-enine + (9Z)-octadecenoate [RHEA:41299]
  an N-acylsphinganine + H2O = sphinganine + a fatty acid [RHEA:33551]
Member. Genes: ENSCRFG00000001551.1 (A0A8C3NU04), ENSCRFG00000003114.1 (A0A8C3NW70), ENSCRFG00000005127.1 (A0A8C3QI21), ENSCRFG00000014953.1 (A0A8C3RDV1), ENSCRFG00000015743.1 (A0A8C3RGP2)
  sphinganine + octadecanoyl-CoA = N-(octadecanoyl)-sphinganine + CoA + H(+) [RHEA:36547]
Member. Genes: ENSCRFG00000007932.1 (A0A8C3XBC0)
  UDP-alpha-D-xylose + an N-acylsphing-4-enine = a beta-D-xylosyl-(1<->1')-N-acylsphing-4-enine + UDP + H(+) [RHEA:70243]
  N-(9Z-octadecenoyl)-sphing-4-enine + UDP-alpha-D-xylose = beta-D-xylosyl-(1<->1')-N-(9Z-octadecenoyl)-sphing-4-enine + UDP + H(+) [RHEA:70247]
Other members. Genes: ENSCRFG00000006658.1 (A0A8C3QN65), ENSCRFG00000006231.1 (A0A8C3X9C7), ENSCRFG00000006638.1 (A0A8C3X9D4)
